Lipoprotein biosynthesis (diacylglyceryl transfer) in Mixta theicola

Class: Protein modification. Proteins placed by automatic annotation (unreviewed entries).

Member: phosphatidylglycerol--prolipoprotein diacylglyceryl transferase (EC 2.5.1.145). Genes: lgt (COO59_13760, A0A2K1Q7H8)
  L-cysteinyl-[prolipoprotein] + a 1,2-diacyl-sn-glycero-3-phospho-(1'-sn-glycerol) = an S-1,2-diacyl-sn-glyceryl-L-cysteinyl-[prolipoprotein] + sn-glycerol 1-phosphate + H(+) [RHEA:56712]
